A KEGG organism pathway
Organism: Gimesia maris (Prokaryotes > Bacteria > Planctomycetota > Gimesia)
The steps and any description are KEGG's general ones. This genome's genes are matched to them by orthology.

[Reactions]
* Anthraniloyl-CoA => 2-Methylquinolin-4-ol. Anthraniloyl-CoA + 2 Malonyl-CoA <=> 2-Methylquinolin-4-ol + 3 CO2 + 3 CoA (R12049, EC 2.3.1.-). Catalysed by acyl carrier protein: acpP_1 (GmarT_12320), GmarT_38610, acpP_3 (GmarT_54710).
* O-Phospho-L-serine => N-[(2S)-2-Amino-2-carboxyethyl]-L-glutamate. O-Phospho-L-serine + L-Glutamate <=> N-[(2S)-2-Amino-2-carboxyethyl]-L-glutamate + Orthophosphate (R11705, EC 2.5.1.140). Catalysed by N-(2-amino-2-carboxyethyl)-L-glutamate synthase: sbnA_1 (GmarT_03580), sbnA_2 (GmarT_19280).

The pathway described above: Biosynthesis of various antibiotics - Gimesia maris
KEGG pathway gmr00998
Class: Metabolism > Biosynthesis of other secondary metabolites
